DTDP-L-rhamnose biosynthesis in Mobiluncus mulieris ATCC 35239

Class: Carbohydrate biosynthesis. Proteins placed by automatic annotation (unreviewed entries).

Other members. Genes: rfbD (HMPREF0580_1258, E0QQU3)
